Aminosugar metabolism in Flavobacterium frigidarium
Subsystem of Flavobacterium_frigidarium_S12_bc09_testmultiplegenomes (TheMEMOLab/SalmonMicrobialGenomeAtlas_SMGA), a genome-scale metabolic model of Flavobacterium frigidarium. It holds 7 reactions and 11 genes.

1. Hexosaminidase (AHEXASE3), EC 3.2.1.52
   N,N-diacetylchitobiose + H2O ⇌ 2 N-acetyl-D-glucosamine  (cytosol)
   Genes: Flavobacterium_frigidarium_S12_bc09__testmultiplegenomes.RAST.CDS.983 or Flavobacterium_frigidarium_S12_bc09__testmultiplegenomes.RAST.CDS.2143

2. beta-1,4-N-acetylmannosaminyltransferase (UACMAMAT)
   UDP-N-acetyl-D-mannosamine + Undecaprenyl diphospho N-acetyl-glucosamine ⇌ N-Acetyl-beta-D-mannosaminyl-1,4-N-acetyl-D- glucosaminyldiphosphoundecaprenol + H+ + UDP  (cytosol)
   Genes: Flavobacterium_frigidarium_S12_bc09__testmultiplegenomes.RAST.CDS.2915 or Flavobacterium_frigidarium_S12_bc09__testmultiplegenomes.RAST.CDS.2916

3. UDP-N-Acetylglucosamine Diphosphorylase (UAGDP), EC 2.7.7.23
   N-Acetyl-D-glucosamine 1-phosphate + H+ + UTP → Diphosphate + UDP-N-acetyl-alpha-D-glucosamine(2-)  (cytosol)

4. UDP-N-acetylglucosamine acyltransferase (UAGAAT), EC 2.3.1.129
   (R)-3-Hydroxytetradecanoyl-[acyl-carrier protein] + UDP-N-acetyl-alpha-D-glucosamine(2-) ⇌ acyl carrier protein + UDP-3-O-(3-hydroxytetradecanoyl)-N-acetylglucosamine  (cytosol)
   Genes: Flavobacterium_frigidarium_S12_bc09__testmultiplegenomes.RAST.CDS.1643 or (Flavobacterium_frigidarium_S12_bc09__testmultiplegenomes.RAST.CDS.99 or Flavobacterium_frigidarium_S12_bc09__testmultiplegenomes.RAST.CDS.1486)

5. UDP-N-acetylglucosamine 1-carboxyvinyltransferase (EC 2.5.1.7) (UAGCVT_r)
   Phosphoenolpyruvate + UDP-N-acetyl-alpha-D-glucosamine(2-) ⇌ phosphate + UDP-N-acetyl-3-O-(1-carboxyvinyl)-D-glucosamine  (cytosol)
   Genes: Flavobacterium_frigidarium_S12_bc09__testmultiplegenomes.RAST.CDS.2515

6. Glucosamine-6-Phosphate Deaminase (G6PDA), EC 3.5.99.6
   D-Glucosamine 6-phosphate + H2O → D-Fructose 6-phosphate + Ammonium  (cytosol)
   Genes: Flavobacterium_frigidarium_S12_bc09__testmultiplegenomes.RAST.CDS.1814

7. Glutamine-Fructose-6-Phosphate Transaminase (GF6PTA), EC 2.6.1.16
   D-Fructose 6-phosphate + L-glutamine → D-Glucosamine 6-phosphate + L-glutamate  (cytosol)
   Genes: Flavobacterium_frigidarium_S12_bc09__testmultiplegenomes.RAST.CDS.3121 or Flavobacterium_frigidarium_S12_bc09__testmultiplegenomes.RAST.CDS.3122